AGORA2 Fournierella massiliensis DSM 100451: Lipopolysaccharide biosynthesis
Organism: Fournierella massiliensis DSM 100451
31 reactions and 5 genes.

- hydrogenphosphate + Sucrose <-> D-Fructose + D-Glucose 1-phosphate in the cytosol. Glucosyltransferase IV, reversible (EC 2.4.1.-), encoded by BN3267_RS08835.
- Water + 3-Deoxy-D-manno-octulosonate 8-phosphate -> 3-Deoxy-D-manno-2-octulosonate + hydrogenphosphate in the cytosol. 3-deoxy-manno-octulosonate-8-phosphatase (EC 3.1.3.45), encoded by BN3267_RS03770.
- CTP + 3-Deoxy-D-manno-2-octulosonate -> CMP-3-deoxy-D-manno-octulosonate + Diphosphate in the cytosol. 3-deoxy-manno-octulosonate cytidylyltransferase (EC 2.7.7.38), encoded by BN3267_RS03780.
- CMP-3-deoxy-D-manno-octulosonate + KDO-lipid IV(A) <-> CMP + proton + KDO(2)-lipid IV(A) in the cytosol. 3-deoxy-D-manno-octulosonic acid transferase (EC 2.4.99.13), no gene assigned.
- Dodecanoyl-ACP (n-C12:0ACP) + KDO(2)-lipid IV(A) -> acyl carrier protein + KDO(2)-lipid IV(A) with laurate in the cytosol. Endotoxin Synthesis (lauroyl transferase) (EC 2.3.1.-), no gene assigned.
- KDO(2)-lipid IV(A) with laurate + Myristoyl-ACP (n-C14:0ACP) -> acyl carrier protein + KDO(2)-lipid (A) in the cytosol. Endotoxin Synthesis (myristoyl transferase) (EC 2.3.1.-), no gene assigned.
- ADP-L-glycero-D-manno-heptose + KDO(2)-lipid (A) -> ADP + proton + heptosyl-kdo2-lipidA in the cytosol. heptosyltransferase I (LPS core synthesis) (EC 2.4.1.-), no gene assigned.
- ADP-L-glycero-D-manno-heptose + heptosyl-kdo2-lipidA -> ADP + proton + heptosyl-heptosyl-kdo2-lipidA in the cytosol. heptosyltransferase II (LPS core synthesis) (EC 2.4.1.-), no gene assigned.
- ATP + heptosyl-heptosyl-kdo2-lipidA -> ADP + proton + phospho-heptosyl-heptosyl-kdo2-lipidA in the cytosol. LPS heptose kinase I (LPS core synthesis) (EC 2.7.1.166), no gene assigned.
- ADP-L-glycero-D-manno-heptose + phospho-heptosyl-heptosyl-kdo2-lipidA -> ADP + proton + heptosyl-phospho-heptosyl-heptosyl-kdo2-lipidA in the cytosol. heptosyltransferase III (LPS core synthesis) (EC 2.4.1.-), no gene assigned.
- ATP + heptosyl-phospho-heptosyl-heptosyl-kdo2-lipidA -> ADP + proton + phospho-heptosyl-phospho-heptosyl-heptosyl-kdo2-lipidA in the cytosol. LPS heptose kinase II (LPS core synthesis) (EC 2.7.1.167), no gene assigned.
- CMP-3-deoxy-D-manno-octulosonate + phospho-heptosyl-phospho-heptosyl-heptosyl-kdo2-lipidA -> CMP + proton + kdo-phospho-heptosyl-phospho-heptosyl-heptosyl-kdo2-lipidA in the cytosol. 3-deoxy-D-manno-octulosonic acid transferase III (LPS core biosynthesis) (EC 2.4.99.12), no gene assigned.
- dTDP-L-rhamnose + kdo-phospho-heptosyl-phospho-heptosyl-heptosyl-kdo2-lipidA -> dTDP + proton + inner core oligosaccharide lipid A (E coli) in the cytosol. rhamnosyltransferase I (LPS core biosynthesis) (EC 2.4.1.-), no gene assigned.
- inner core oligosaccharide lipid A (E coli) + UDPglucose -> glucosyl-inner core oligosaccharide lipid A + proton + UDP in the cytosol. glucosyltransferase I (LPS core synthesis) (EC 2.4.1.-), no gene assigned.
- glucosyl-inner core oligosaccharide lipid A + UDPglucose -> galactosyl-glucosyl-inner core oligosaccharide lipid A + proton + UDP in the cytosol. galactosyltransferase I (LPS core synthesis) (EC 2.4.1.-), no gene assigned.
- galactosyl-glucosyl-inner core oligosaccharide lipid A + UDPglucose -> glucosyl-galactosyl-glucosyl-inner core oligosaccharide lipid A + proton + UDP in the cytosol. glucosyltransferase II (LPS core synthesis) (EC 2.4.1.-), no gene assigned.
- glucosyl-galactosyl-glucosyl-inner core oligosaccharide lipid A + UDPglucose -> glucosyl-glucosyl-galactosyl-glucosyl-inner core oligosaccharide lipid A + proton + UDP in the cytosol. glucosyltransferase III (LPS core synthesis) (EC 2.4.1.-), no gene assigned.
- ADP-L-glycero-D-manno-heptose + glucosyl-glucosyl-galactosyl-glucosyl-inner core oligosaccharide lipid A -> ADP + core oligosaccharide lipid A + proton in the cytosol. heptosyltransferase IV (LPS core synthesis) (EC 2.4.1.56), no gene assigned.
- CMP-3-deoxy-D-manno-octulosonate + 2,3,23-Tetrakis(beta-hydroxymyristoyl)-D-glucosaminyl-1,6-beta-D-glucosamine 1,4-bisphosphate -> CMP + proton + KDO-lipid IV(A) in the cytosol. 3-deoxy-D-manno-octulosonic acid transferase (EC 2.4.99.12), no gene assigned.
- D-Arabinose + Pyruvate -> 3-Deoxy-D-manno-2-octulosonate in the cytosol. 3-Deoxy-D-manno-octulosonate synthase (EC 4.1.2.23), no gene assigned.
- Sedoheptulose 7-phosphate <-> D-Glycero-D-manno-heptose 7-phosphate in the cytosol. sedoheptulose 7-phosphate isomerase (reversible) (EC 5.3.1.-), no gene assigned.
- ATP + D-Glycero-D-manno-heptose 7-phosphate -> ADP + D-Glycero-D-manno-heptose 1,7-bisphosphate + proton in the cytosol. D-glycero-D-manno-heptose 7-phosphate kinase (EC 2.7.1.167, 2.7.7.70), no gene assigned.
- D-Glycero-D-manno-heptose 1,7-bisphosphate + Water -> D-Glycero-D-manno-heptose 1-phosphate + hydrogenphosphate in the cytosol. D-glycero-D-manno-heptose 1,7-bisphosphate phosphatase (EC 3.1.3.82, 3.1.3.83), no gene assigned.
- ATP + D-Glycero-D-manno-heptose 1-phosphate + proton -> ADP-D-glycero-D-manno-heptose + Diphosphate in the cytosol. D-glycero-D-manno-hepose 1-phosphate adenyltransferase (EC 2.7.1.167, 2.7.7.70), no gene assigned.
- ADP-D-glycero-D-manno-heptose -> ADP-L-glycero-D-manno-heptose in the cytosol. ADP-D-glycero-D-manno-heptose epimerase (EC 5.1.3.20), no gene assigned.
- dTDP-4-dehydro-6-deoxy-L-mannose(2-) + proton + Nicotinamide adenine dinucleotide phosphate - reduced <-> dTDP-L-rhamnose + Nicotinamide adenine dinucleotide phosphate in the cytosol. dTDP-4-dehydrorhamnose reductase, reversible (EC 1.1.1.133), encoded by BN3267_RS10770 or BN3267_RS08085.
- Water + UDP-3-O-(3-hydroxytetradecanoyl)-N-acetylglucosamine -> Acetate + UDP-3-O-(3-hydroxytetradecanoyl)-D-glucosamine in the cytosol. UDP-3-O-acetylglucosamine deacetylase (EC 3.5.1.108), no gene assigned.
- (R)-3-Hydroxytetradecanoyl-[acyl-carrier protein] + UDP-3-O-(3-hydroxytetradecanoyl)-D-glucosamine -> acyl carrier protein + proton + UDP-2,3-bis(3-hydroxytetradecanoyl)glucosamine in the cytosol. UDP-3-O-(3-hydroxymyristoyl)glucosamine acyltransferase (EC 2.3.1.191), no gene assigned.
- 2,3-Bis(3-hydroxytetradecanoyl)-beta-D-glucosaminyl 1-phosphate + UDP-2,3-bis(3-hydroxytetradecanoyl)glucosamine -> proton + Lipid A Disaccharide + UDP in the cytosol. Lipid A disaccaride synthase (EC 2.4.1.182), no gene assigned.
- ATP + Lipid A Disaccharide -> ADP + proton + 2,3,23-Tetrakis(beta-hydroxymyristoyl)-D-glucosaminyl-1,6-beta-D-glucosamine 1,4-bisphosphate in the cytosol. Tetraacyldisaccharide 4kinase (EC 2.7.1.130), no gene assigned.
- Water + UDP-2,3-bis(3-hydroxytetradecanoyl)glucosamine -> 2 proton + 2,3-Bis(3-hydroxytetradecanoyl)-beta-D-glucosaminyl 1-phosphate + UMP in the cytosol. UDP-sugar hydrolase (EC 3.6.1.45), no gene assigned.

Genes: BN3267_RS08835, BN3267_RS03780, BN3267_RS03770, BN3267_RS10770, BN3267_RS08085